Transport in Rhodobacter sphaeroides 2 4 1 2 4 1 ATCC BAA 808
Subsystem of EMBL GEMs Rhodobacter sphaeroides 2 4 1 2 4 1 ATCC BAA 808, a genome-scale metabolic model of Rhodobacter sphaeroides 2 4 1 2 4 1 ATCC BAA 808. It holds 67 reactions and 85 genes.
The model file names no subsystems; reactions are grouped by the subsystem or pathway that their identifiers have in BiGG, VMH, KEGG or MetaCyc, so a group may be only a fragment of its pathway.

1. 2 Phosphoglycolate transport inout via proton symport (2PGLYCt6)
   H+ [extracellular space] + 2-Phosphoglycolate [extracellular space] <-> 2-Phosphoglycolate [cytosol] + H+ [cytosol]

2. 3  AMP transport inout via proton symport (3AMPt6)
   3'-AMP [extracellular space] + H+ [extracellular space] <-> H+ [cytosol] + 3'-AMP [cytosol]

3. 3  CMP transport in via proton symport (3CMPt6)
   3'-cmp [extracellular space] + H+ [extracellular space] <-> H+ [cytosol] + 3'-cmp [cytosol]

4. Guanosine 3  phsophate transport inout via proton symport (3GMPt6)
   3'-GMP [extracellular space] + H+ [extracellular space] <-> H+ [cytosol] + 3'-GMP [cytosol]

5. 3  UMP transport in via proton symport (3UMPt6)
   3'-UMP [extracellular space] + H+ [extracellular space] <-> H+ [cytosol] + 3'-UMP [cytosol]

6. L-alanine transport via ABC system (ALAabc)
   ATP [cytosol] + H2O [cytosol] + L-Alanine [extracellular space] -> ADP [cytosol] + L-Alanine [cytosol] + H+ [cytosol] + Phosphate [cytosol]
   Genes: YP_345239.1 and YP_352330.1 and YP_352334.1 and YP_352989.1 and YP_354805.1

7. L-arabinose transport via proton symport (ARBt2r)
   L-Arabinose [extracellular space] + H+ [extracellular space] <-> L-Arabinose [cytosol] + H+ [cytosol]
   Genes: YP_352860.1

8. Cadminum transport out via antiport (CD2t4)
   Cadmium [cytosol] + H+ [extracellular space] + Potassium [extracellular space] -> H+ [cytosol] + Potassium [cytosol] + Cadmium [extracellular space]

9. Choline sulfate transport in via ABC system (CHOLSabc_1)
   ATP [cytosol] + H2O [cytosol] + Choline sulfate [extracellular space] -> ADP [cytosol] + H+ [cytosol] + Phosphate [cytosol] + Choline sulfate [cytosol]

10. Chromate transport out via proton antiport (CRO4t3)
   H+ [extracellular space] + Chromate [cytosol] -> H+ [cytosol] + Chromate [extracellular space]

11. Diacetyl transport out via proton antiport (DACTt3)
   H+ [extracellular space] + Diacetyl [cytosol] -> H+ [cytosol] + Diacetyl [extracellular space]

12. Dextrin transport in via proton symport (DEXTRINt2)
   H+ [extracellular space] + Dextrin [extracellular space] -> H+ [cytosol] + Dextrin [cytosol]

13. Iron (II) transport via ABC system (FE2abc)
   ATP [cytosol] + H2O [cytosol] + Fe2+ [extracellular space] -> ADP [cytosol] + Fe2+ [cytosol] + H+ [cytosol] + Phosphate [cytosol]
   Genes: YP_351866.1 or YP_354506.1

14. D-fructose transport via PEP:Pyr PTS (FRUpts)
   Phosphoenolpyruvate [cytosol] + D-Fructose [extracellular space] -> D-Fructose 1-phosphate [cytosol] + Pyruvate [cytosol]
   Genes: YP_354243.1 or (YP_351835.1 and YP_351837.1)

15. D-galactonate transport via proton symport, reversible (GALCTNt2r)
   D-Galactonate [extracellular space] + H+ [extracellular space] <-> D-Galactonate [cytosol] + H+ [cytosol]

16. Galactarate transport in via proton symport (GALCTRt2)
   H+ [extracellular space] + D Galactarate [extracellular space] -> H+ [cytosol] + D Galactarate [cytosol]

17. Galactitol transport via PEP:Pyr PTS (GALTpts)
   Phosphoenolpyruvate [cytosol] + Galactitol [extracellular space] -> Galactitol 1-phosphate [cytosol] + Pyruvate [cytosol]

18. D-glucose transport via ABC system (GLCabc), EC 3.6.3.17
   ATP [cytosol] + H2O [cytosol] + D-Glucose [extracellular space] -> ADP [cytosol] + D-Glucose [cytosol] + H+ [cytosol] + Phosphate [cytosol]
   Genes: YP_345170.1 and YP_354795.1 and YP_355182.1

19. D-gluconate transport via proton symport, reversible (GLCNt2r)
   D-Gluconate [extracellular space] + H+ [extracellular space] <-> D-Gluconate [cytosol] + H+ [cytosol]

20. L-glutamine transport via ABC system (GLNabc), EC 3.6.3.21
   ATP [cytosol] + H2O [cytosol] + L-Glutamine [extracellular space] -> ADP [cytosol] + L-Glutamine [cytosol] + H+ [cytosol] + Phosphate [cytosol]
   Genes: YP_345252.1 and YP_345254.1 and YP_354963.1 and YP_354965.1

21. L-glutamate transport via ABC system (GLUabc), EC 3.6.3.21
   ATP [cytosol] + H2O [cytosol] + L-Glutamate [extracellular space] -> ADP [cytosol] + L-Glutamate [cytosol] + H+ [cytosol] + Phosphate [cytosol]
   Genes: YP_354963.1 and YP_355251.1

22. Glycine transport via ABC system (GLYabcpp)
   ATP [cytosol] + H2O [cytosol] + Glycine [periplasm] -> ADP [cytosol] + Glycine [cytosol] + H+ [cytosol] + Phosphate [cytosol]
   Genes: (YP_351795.1 and YP_351796.1 and YP_351797.1 and YP_351798.1) or (YP_352985.1 and YP_352986.1 and YP_352987.1 and YP_352988.1 and YP_352989.1)

23. Glycine betaine transport via proton symport, reversible (GLYBt2r)
   Glycine betaine [extracellular space] + H+ [extracellular space] <-> Glycine betaine [cytosol] + H+ [cytosol]
   Genes: YP_354597.1

24. Sn-Glycerol 3-phosphate transport via ABC system (GLYC3Pabc), EC 3.6.3.20
   ATP [cytosol] + H2O [cytosol] + Glycerol 3-phosphate [extracellular space] -> ADP [cytosol] + Glycerol 3-phosphate [cytosol] + H+ [cytosol] + Phosphate [cytosol]
   Genes: YP_354795.1 and YP_354796.1 and YP_354797.1 and YP_354798.1

25. Hexadecanoate transport via proton symport (HDCAt2pp)
   H+ [periplasm] + Hexadecanoate (n-C16:0) [periplasm] -> H+ [cytosol] + Hexadecanoate (n-C16:0) [cytosol]
   Genes: YP_345304.1

26. Mercury transport (HGt)
   Hg2+ [extracellular space] <-> Hg2+ [cytosol]

27. L-histidine transport via ABC system (HISabc), EC 3.6.3.21
   ATP [cytosol] + H2O [cytosol] + L-Histidine [extracellular space] -> ADP [cytosol] + H+ [cytosol] + L-Histidine [cytosol] + Phosphate [cytosol]
   Genes: YP_353447.1 and YP_353448.1 and YP_353449.1 and YP_353450.1

28. L-isoleucine transport via ABC system (ILEabc)
   ATP [cytosol] + H2O [cytosol] + L-Isoleucine [extracellular space] -> ADP [cytosol] + H+ [cytosol] + L-Isoleucine [cytosol] + Phosphate [cytosol]
   Genes: YP_345239.1 and YP_352330.1 and YP_352334.1 and YP_352989.1 and YP_354805.1

29. Potassium ABC transporter (Kabc), EC 3.6.3.12
   ATP [cytosol] + H2O [cytosol] + Potassium [extracellular space] -> ADP [cytosol] + H+ [cytosol] + Potassium [cytosol] + Phosphate [cytosol]
   Genes: YP_354345.1 and YP_354346.1 and YP_354347.1

30. L-leucine transport via ABC system (LEUabc)
   ATP [cytosol] + H2O [cytosol] + L-Leucine [extracellular space] -> ADP [cytosol] + H+ [cytosol] + L-Leucine [cytosol] + Phosphate [cytosol]
   Genes: YP_345239.1 and YP_352330.1 and YP_352334.1 and YP_352989.1 and YP_354805.1

31. L lysine transport out via proton antiport reversible (LYSt3r)
   L-Lysine [cytosol] + H+ [extracellular space] -> H+ [cytosol] + L-Lysine [extracellular space]
   Genes: YP_353687.1

32. D malate transport in via proton symport (MAL_Dt2)
   H+ [extracellular space] + D-Malate [extracellular space] -> H+ [cytosol] + D-Malate [cytosol]

33. Malate HNa lactate antiporter (MALt10)
   L-Lactate [cytosol] + Sodium [cytosol] + 2 H+ [extracellular space] + L-Malate [extracellular space] -> 2 H+ [cytosol] + L-Malate [cytosol] + L-Lactate [extracellular space] + Sodium [extracellular space]
   Genes: YP_353208.1

34. Maltose transport via ABC system (MALTabc), EC 3.6.3.19
   ATP [cytosol] + H2O [cytosol] + Maltose [extracellular space] -> ADP [cytosol] + H+ [cytosol] + Maltose [cytosol] + Phosphate [cytosol]
   Genes: (YP_345170.1 and YP_354795.1 and YP_355182.1) or (YP_345262.1 and YP_345263.1 and YP_345264.1)

35. MALTHPabc
   ATP [cytosol] + H2O [cytosol] + Maltoheptaose [extracellular space] -> ADP [cytosol] + H+ [cytosol] + Maltoheptaose [cytosol] + Phosphate [cytosol]
   Genes: YP_345170.1 and YP_354795.1 and YP_355182.1

36. MAN6P transport inout via proton symport (MAN6Pt6)
   H+ [extracellular space] + D-Mannose 6-phosphate [extracellular space] <-> H+ [cytosol] + D-Mannose 6-phosphate [cytosol]

37. L-methionine transport via ABC system (METabc)
   ATP [cytosol] + H2O [cytosol] + L-Methionine [extracellular space] -> ADP [cytosol] + H+ [cytosol] + L-Methionine [cytosol] + Phosphate [cytosol]
   Genes: YP_353205.1 and YP_353206.1 and YP_353207.1

38. Magnesium transport in/out via permease (no H+) (MGt5)
   Magnesium [extracellular space] -> Magnesium [cytosol]
   Genes: YP_351946.2

39. Manganese transport via ABC system (MNabc), EC 3.6.3.35
   ATP [cytosol] + H2O [cytosol] + Mn2+ [extracellular space] -> ADP [cytosol] + H+ [cytosol] + Mn2+ [cytosol] + Phosphate [cytosol]
   Genes: YP_354633.1

40. Nickel transport via ABC system (NIabc), EC 3.6.3.24
   ATP [cytosol] + H2O [cytosol] + Nickel [extracellular space] -> ADP [cytosol] + H+ [cytosol] + Nickel [cytosol] + Phosphate [cytosol]

41. O-antigen unit (O5) translocase (OAO5t3pp)
   H+ [periplasm] + Undecaprenyl diphosphate galactose-rhamnose-mannose-abequose-acetyl [cytosol] -> H+ [cytosol] + Undecaprenyl diphosphate galactose-rhamnose-mannose-abequose-acetyl [periplasm]

42. O-antigen unit (O5) translocase (OAO5t3ex)
   Undecaprenyl diphosphate galactose-rhamnose-mannose-abequose-acetyl [periplasm] -> Undecaprenyl diphosphate galactose-rhamnose-mannose-abequose-acetyl [extracellular space]

43. Octadecanoate transport via proton symport (OCDCAt2pp)
   H+ [periplasm] + Octadecanoate (n-C18:0) [periplasm] -> H+ [cytosol] + Octadecanoate (n-C18:0) [cytosol]
   Genes: YP_353974.1

44. Octadecenoate transport via proton symport (OCDCEAt2pp)
   H+ [periplasm] + Octadecenoate (n-C18:1) [periplasm] -> H+ [cytosol] + Octadecenoate (n-C18:1) [cytosol]
   Genes: YP_353974.1

45. Pdima translocase (PDIMAT)
   Phthiocerol dimycocerosate A (Mtb) [cytosol] -> Phthiocerol dimycocerosate A (Mtb) [extracellular space]

46. Phosphate transport via ABC system (PIabc), EC 3.6.3.27
   ATP [cytosol] + H2O [cytosol] + Phosphate [extracellular space] -> ADP [cytosol] + H+ [cytosol] + 2 Phosphate [cytosol]
   Genes: YP_352659.1 or (YP_352659.1 and YP_352660.1 and YP_352661.1 and YP_352662.1)

47. Phosphate transport in/out via three Na+ symporter (PIt7)
   3 Sodium [extracellular space] + Phosphate [extracellular space] -> 3 Sodium [cytosol] + Phosphate [cytosol]
   Genes: YP_354799.1

48. L-proline transport via ABC system (PROabc)
   ATP [cytosol] + H2O [cytosol] + L-Proline [extracellular space] -> ADP [cytosol] + H+ [cytosol] + Phosphate [cytosol] + L-Proline [cytosol]
   Genes: YP_345206.1 and YP_345207.1 and YP_354575.2

49. Putrescine transport via ABC system (PTRCabc), EC 3.6.3.31
   ATP [cytosol] + H2O [cytosol] + Putrescine [extracellular space] -> ADP [cytosol] + H+ [cytosol] + Phosphate [cytosol] + Putrescine [cytosol]
   Genes: YP_352459.1 and YP_352460.1 and YP_354555.1 and YP_354557.1

50. D-ribose transport via ABC system (RIBabc), EC 3.6.3.17
   ATP [cytosol] + H2O [cytosol] + D-Ribose [extracellular space] -> ADP [cytosol] + H+ [cytosol] + Phosphate [cytosol] + D-Ribose [cytosol]
   Genes: YP_345170.1 and YP_354795.1 and YP_355182.1

51. Ferredoxin:NAD oxidoreductase ( 2 protons traslocation) (RNF)
   3 H+ [cytosol] + NAD+ [cytosol] + Ferredoxin (reduced form 4:2) [cytosol] -> NADH [cytosol] + 2 H+ [extracellular space] + Ferredoxin (oxidized form 4:2) [cytosol]
   Genes: YP_354709.1 and YP_354710.1 and YP_354711.1 and YP_354712.1 and YP_354713.1 and YP_354714.1

52. L-serine transport via ABC system (periplasm) (SERabcpp)
   ATP [cytosol] + H2O [cytosol] + L-Serine [periplasm] -> ADP [cytosol] + H+ [cytosol] + Phosphate [cytosol] + L-Serine [cytosol]
   Genes: YP_352985.1 and YP_352986.1 and YP_352987.1 and YP_352988.1 and YP_352989.1

53. Sulfate transport in via proton symport (SO4t2)
   H+ [extracellular space] + Sulfate [extracellular space] -> H+ [cytosol] + Sulfate [cytosol]
   Genes: YP_345389.1 or YP_353655.1

54. Sulfur diffusion (St)
   Sulfur [extracellular space] <-> Sulfur [cytosol]
   Genes: none (spontaneous)

55. Sulfate transport via ABC system (SULabc), EC 3.6.3.25
   ATP [cytosol] + H2O [cytosol] + Sulfate [extracellular space] -> ADP [cytosol] + H+ [cytosol] + Phosphate [cytosol] + Sulfate [cytosol]
   Genes: YP_355207.1 and YP_355208.1 and YP_355209.1 and YP_355210.1

56. Tartrate/succinate antiporter (TARTRt7)
   Succinate [cytosol] + L-tartrate [extracellular space] <-> L-tartrate [cytosol] + Succinate [extracellular space]

57. Thiamine transport via ABC system (THMabc)
   ATP [cytosol] + H2O [cytosol] + Thiamin [extracellular space] -> ADP [cytosol] + H+ [cytosol] + Phosphate [cytosol] + Thiamin [cytosol]
   Genes: YP_354471.1 and YP_354472.1 and YP_354473.1

58. Trehalose  transport via ABC system (TREabc)
   ATP [cytosol] + H2O [cytosol] + Trehalose [extracellular space] -> ADP [cytosol] + H+ [cytosol] + Phosphate [cytosol] + Trehalose [cytosol]
   Genes: YP_345170.1 and YP_354795.1 and YP_355182.1

59. Thiosulfate transport via ABC system (TSULabc), EC 3.6.3.25
   ATP [cytosol] + H2O [cytosol] + Thiosulfate [extracellular space] -> ADP [cytosol] + H+ [cytosol] + Phosphate [cytosol] + Thiosulfate [cytosol]
   Genes: YP_355207.1 and YP_355208.1 and YP_355209.1 and YP_355210.1

60. Tetradecanoate transport via proton symport (TTDCAt2pp)
   H+ [periplasm] + Tetradecanoate (n-C14:0) [periplasm] -> H+ [cytosol] + Tetradecanoate (n-C14:0) [cytosol]

61. Uracil transport in via proton symport (URAt2)
   H+ [extracellular space] + Uracil [extracellular space] -> H+ [cytosol] + Uracil [cytosol]
   Genes: YP_354690.1

62. L-valine transport via ABC system (VALabc)
   ATP [cytosol] + H2O [cytosol] + L-Valine [extracellular space] -> ADP [cytosol] + H+ [cytosol] + Phosphate [cytosol] + L-Valine [cytosol]
   Genes: YP_345239.1 and YP_352330.1 and YP_352334.1 and YP_352989.1 and YP_354805.1

63. D-xylose transport via ABC system (XYLabc)
   ATP [cytosol] + H2O [cytosol] + D-Xylose [extracellular space] -> ADP [cytosol] + H+ [cytosol] + Phosphate [cytosol] + D-Xylose [cytosol]
   Genes: (YP_345170.1 and YP_354795.1 and YP_355182.1) or (YP_352426.1 and YP_355241.1 and YP_355244.1) or (YP_354264.1 and YP_354265.1 and YP_354328.1)

64. D-xylose transport in via proton symport (XYLt2)
   H+ [extracellular space] + D-Xylose [extracellular space] -> H+ [cytosol] + D-Xylose [cytosol]
   Genes: YP_352860.1

65. Zinc transport via ABC system (ZNabc), EC 3.6.3.5
   ATP [cytosol] + H2O [cytosol] + Zinc [extracellular space] -> ADP [cytosol] + H+ [cytosol] + Phosphate [cytosol] + Zinc [cytosol]
   Genes: YP_354633.1

66. Copper transport via ABC system (Cuabc), EC 3.6.3.4
   ATP [cytosol] + H2O [cytosol] + Cu2+ [extracellular space] -> ADP [cytosol] + Cu2+ [cytosol] + H+ [cytosol] + Phosphate [cytosol]

67. Copper export via ATPase (Cut1), EC 3.6.3.4
   ATP [cytosol] + Cu2+ [cytosol] + H2O [cytosol] -> ADP [cytosol] + H+ [cytosol] + Phosphate [cytosol] + Cu2+ [extracellular space]
   Genes: YP_352952.1

Genes: YP_345239.1, YP_352330.1, YP_352334.1, YP_352989.1, YP_354805.1, YP_352860.1, YP_352952.1, YP_351866.1, YP_354506.1, YP_354243.1, YP_351835.1, YP_351837.1, YP_345170.1, YP_354795.1, YP_355182.1, YP_345252.1, YP_345254.1, YP_354963.1, YP_354965.1, YP_355251.1, YP_351795.1, YP_351796.1, YP_351797.1, YP_351798.1, YP_352985.1, YP_352986.1, YP_352987.1, YP_352988.1, YP_354597.1, YP_354796.1, YP_354797.1, YP_354798.1, YP_345304.1, YP_353447.1, YP_353448.1, YP_353449.1, YP_353450.1, YP_354345.1, YP_354346.1, YP_354347.1, YP_353687.1, YP_353208.1, YP_345262.1, YP_345263.1, YP_345264.1, YP_353205.1, YP_353206.1, YP_353207.1, YP_351946.2, YP_354633.1, YP_353974.1, YP_352659.1, YP_352660.1, YP_352661.1, YP_352662.1, YP_354799.1, YP_345206.1, YP_345207.1, YP_354575.2, YP_352459.1, YP_352460.1, YP_354555.1, YP_354557.1, YP_354709.1, YP_354710.1, YP_354711.1, YP_354712.1, YP_354713.1, YP_354714.1, YP_345389.1, YP_353655.1, YP_355207.1, YP_355208.1, YP_355209.1, YP_355210.1, YP_354471.1, YP_354472.1, YP_354473.1, YP_354690.1, YP_352426.1, YP_355241.1, YP_355244.1, YP_354264.1, YP_354265.1, YP_354328.1